Heme biosynthesis in Tatumella citrea DSM 13699

Genome GCF_002163585.1 (Gammaproteobacteria); 12 of 14 orthologous groups present.

- GlnS, Glutamyl-tRNA synthetase (COG0008; EC 6.1.1.17): A7K98_RS06165 (WP_087487762.1, 555 aa), A7K98_RS14365 (WP_087489188.1, 471 aa), A7K98_RS16130 (WP_087489472.1, 310 aa)
- HemA, Glutamyl-tRNA reductase (COG0373; EC 1.2.1.70): A7K98_RS08420 (WP_087488145.1, 418 aa)
- HemL, Glutamate-1-semialdehyde aminotransferase (COG0001; EC 5.4.3.8): A7K98_RS16100 (WP_087489467.1, 426 aa)
- HemB, Delta-aminolevulinic acid dehydratase (porphobilinogen synthase) (COG0113; EC 4.2.1.24): A7K98_RS00125 (WP_087486751.1, 327 aa)
- HemC, Porphobilinogen deaminase (COG0181; EC 2.5.1.61): A7K98_RS18885 (WP_087489933.1, 314 aa)
- HemD, Uroporphyrinogen-III synthase (COG1587; EC 4.2.1.75): A7K98_RS18890 (WP_087489934.1, 246 aa)
- HemE, Uroporphyrinogen-III decarboxylase (COG0407; EC 4.1.1.37): A7K98_RS18505 (WP_087489878.1, 354 aa)
- HemF, Coproporphyrinogen III oxidase, oxygen-dependent (COG0408; EC 1.3.3.3): A7K98_RS14590 (WP_087489222.1, 302 aa)
- HemN, Coproporphyrinogen III oxidase, SAM-dependent (COG0635; EC 1.3.98.3): A7K98_RS03955 (WP_087487402.1, 379 aa), A7K98_RS20990 (WP_087490272.1, 457 aa)
- FldA, Protoporphyrinogen IX dehydrogenase (menaquionone) (COG0716; EC 1.3.5.3): A7K98_RS04245 (WP_087487452.1, 172 aa), A7K98_RS04695 (WP_087487531.1, 148 aa), A7K98_RS06190 (WP_087487767.1, 176 aa), A7K98_RS11810 (WP_087488740.1, 193 aa), A7K98_RS20460 (WP_087490183.1, 146 aa)
- HemH, Protoheme ferro-lyase (ferrochelatase) (COG0276; EC 4.99.1.1): A7K98_RS05570 (WP_087487669.1, 319 aa)
- CysG2, Siroheme synthase (precorrin-2 oxidase/ferrochelatase domain) (COG1648; EC 1.3.1.76): A7K98_RS04840 (WP_087490363.1, 470 aa)
Not found in this genome: HemY (COG1232), HemJ (COG1981)
